Organism: Zea mays
Source: MapMan bin assignment (MapMan store resource 537)

Subgroup 1 (14):
- LOC103630134 (B-box zinc finger protein 22)
- LOC103627483 (B-box zinc finger protein 21-like)
- LOC103646136 (B-box zinc finger protein 20)
- LOC100193329 (uncharacterized LOC100193329)
- LOC100285359 (uncharacterized LOC100285359)
- LOC100273363 (Salt tolerance-like protein)
- LOC100274169 (b-box zinc finger family protein)
- LOC100284380 (uncharacterized LOC100284380)
- LOC114108589 (uncharacterized LOC114108589)
- LOC100273793 (uncharacterized LOC100273793)
- LOC103629496 (probable salt tolerance protein)
- Zm00001d051610
- LOC100283103 (uncharacterized LOC100283103)
- LOC103626448 (B-box zinc finger protein 20)

Subgroup 2 (17):
- LOC100147736 (uncharacterized LOC100147736)
- LOC100193195 (uncharacterized LOC100193195)
- LOC100194129 (uncharacterized LOC100194129)
- LOC100272654 (uncharacterized LOC100272654)
- LOC100277302 (Zinc finger protein CONSTANS-LIKE 7)
- LOC100281289 (Col3)
- LOC100281423 (uncharacterized LOC100281423)
- LOC100282916 (Zinc finger protein CONSTANS-LIKE 9)
- LOC100283083 (zinc finger protein CONSTANS-LIKE 16)
- LOC100283174 (uncharacterized LOC100283174)
- LOC103626617 (protein CHLOROPLAST IMPORT APPARATUS 2)
- LOC103627680 (zinc finger protein CONSTANS-LIKE 16)
- LOC103641806 (zinc finger protein CONSTANS-LIKE 3)
- LOC103643889 (zinc finger protein CONSTANS-LIKE 16)
- LOC103646270 (zinc finger protein CONSTANS-LIKE 3)
- LOC103647917 (zinc finger protein CONSTANS-LIKE 15-like)
- LOC109945560 (zinc finger protein CONSTANS-LIKE 3)

GATA trancription families (35):
- Zm00001d052431
- LOC100304362 (Putative GATA transcription factor family protein)
- LOC100283192 (GATA transcription factor 25)
- LOC103635377 (GATA transcription factor 15)
- LOC100284133 (uncharacterized LOC100284133)
- LOC103641907 (GATA transcription factor 26)
- LOC100276694 (uncharacterized LOC100276694)
- LOC103637009 (uncharacterized LOC103637009)
- LOC103639560 (GATA transcription factor 4)
- LOC100282764 (uncharacterized LOC100282764)
- LOC103630771 (GATA transcription factor 15)
- LOC103637652 (GATA transcription factor 2)
- LOC103651395 (GATA transcription factor 15)
- LOC100285453 (GATA transcription factor 22)
- Zm00001d052430
- LOC100282731 (uncharacterized LOC100282731)
- LOC103630069 (GATA transcription factor 23)
- LOC100284189 (uncharacterized LOC100284189)
- LOC100281278 (uncharacterized LOC100281278)
- LOC100304247 (uncharacterized LOC100304247)
- LOC107228387 (GATA transcription factor 8)
- LOC100277669 (GATA transcription factor 24)
- LOC100282175 (GATA transcription factor 25)
- Zm00001d052412
- LOC100273197 (uncharacterized LOC100273197)
- LOC100279625 (uncharacterized LOC100279625)
- LOC100284693 (uncharacterized LOC100284693)
- LOC100191563 (GATA transcription factor 20)
- LOC103635866 (GATA transcription factor 12)
- LOC100281895 (GATA transcription factor 25)
- LOC100280196 (uncharacterized LOC100280196)
- LOC103647123 (zinc finger protein 703)
- LOC100275354 (uncharacterized LOC100275354)
- Zm00001d052413
- LOC103627102 (protein CYTOKININ-RESPONSIVE GATA TRANSCRIPTION FACTOR 1)

Subgroup 4 (14):
- LOC100193442 (putative YABBY domain transcription factor family protein)
- LOC100193531 (uncharacterized LOC100193531)
- LOC100272921 (uncharacterized LOC100272921)
- LOC100273901 (uncharacterized LOC100273901)
- LOC100282346 (uncharacterized LOC100282346)
- LOC100283014 (uncharacterized LOC100283014)
- LOC100283120 (axial regulator YABBY2)
- LOC100502185 (uncharacterized LOC100502185)
- LOC103626034 (protein YABBY 2)
- LOC103645531 (uncharacterized LOC103645531)
- LOC542128 (yabby14)
- LOC542129 (protein YABBY 4)
- LOC542130 (yabby 9)
- LOC542744 (yabby homolog10)

Subgroup 5 (48):
LOC100193013, LOC100193126, LOC100193142, LOC100194004, LOC100216759, LOC100272945, LOC100272994, LOC100273654, LOC100273698, LOC100273972, LOC100275168, LOC100275252, LOC100275361, LOC100275540, LOC100275567, LOC100275712, LOC100276261, LOC100276996, LOC100277177, LOC100277644, LOC100278484, LOC100283109, LOC100283670, LOC100283759, LOC100283959,
LOC100381571, LOC100501071, LOC100502239, LOC103625762, LOC103625855, LOC103626052, LOC103627668, LOC103629246, LOC103633213, LOC103635840, LOC103636634, LOC103641366, LOC103641961, LOC103643630, LOC103644254, LOC103650023, LOC103650524, LOC103650966, LOC103651189, LOC107325937, LOC109939644, LOC109943943, Zm00001d014198

MapMan bin: RNA biosynthesis > transcriptional regulation > C2C2 transcription factor superfamily
Identifier: 15.5.1
Parent bin: RNA biosynthesis > transcriptional regulation
Child terms with annotated genes: RNA biosynthesis > transcriptional regulation > C2C2 transcription factor superfamily > transcription factor (BBX-DBB) (14); RNA biosynthesis > transcriptional regulation > C2C2 transcription factor superfamily > transcription factor (BBX-CO) (17); RNA biosynthesis > transcriptional regulation > C2C2 transcription factor superfamily > GATA trancription factor families (35); RNA biosynthesis > transcriptional regulation > C2C2 transcription factor superfamily > transcription factor (YABBY) (14); RNA biosynthesis > transcriptional regulation > C2C2 transcription factor superfamily > transcription factor (DOF) (48)
